Pathway: Mismatch repair - Arthrobacter sp. PAMC25564
KEGG pathway artp03430
Organism: Arthrobacter sp. PAMC25564 (Prokaryotes > Bacteria > Actinomycetota > Arthrobacter)
Projected from a reference pathway through KEGG orthologs, so not all of it need apply to this organism.
Class: Genetic Information Processing > Replication and repair

[Genes]
E5206_08105: ATP-dependent helicase [K03657; EC 5.6.2.4]
E5206_08120: ATP-dependent DNA helicase UvrD2 [K03657; EC 5.6.2.4]
pcrA (E5206_18680): DNA helicase PcrA [K03657; EC 5.6.2.4]
E5206_07700: exodeoxyribonuclease VII large subunit [K03601; EC 3.1.11.6]
E5206_07695: exodeoxyribonuclease VII small subunit [K03602; EC 3.1.11.6]
E5206_03385: single-stranded DNA-binding protein [K03111]
E5206_09525: single-stranded DNA-binding protein [K03111]
E5206_10445: single-stranded DNA-binding protein [K03111]
dnaE (E5206_15525): DNA polymerase III subunit alpha [K02337; EC 2.7.7.7]
E5206_03080: DNA polymerase III subunit beta [K02338; EC 2.7.7.7]
E5206_00815: DNA polymerase III subunit gamma and tau [K02343; EC 2.7.7.7]
holA (E5206_11995): DNA polymerase III subunit delta [K02340; EC 2.7.7.7]
E5206_00015: DNA polymerase III subunit delta' [K02341; EC 2.7.7.7]
E5206_08090: 3'-5' exonuclease [K02342; EC 2.7.7.7]
E5206_09030: exonuclease [K02342; EC 2.7.7.7]
ligA (E5206_16905): NAD-dependent DNA ligase LigA [K01972; EC 6.5.1.2]
